Organism: Sodalis glossinidius str. 'morsitans'. Proteins placed by automatic annotation (unreviewed entries).

Member: dTDP-4-amino-4,6-dideoxygalactose transaminase (EC 2.6.1.59). Genes: wecE (SG2378, Q2NQC2)
  dTDP-4-amino-4,6-dideoxy-alpha-D-galactose + 2-oxoglutarate = dTDP-4-dehydro-6-deoxy-alpha-D-glucose + L-glutamate [RHEA:10368]
Member: UDP-N-acetylglucosamine 2-epimerase (non-hydrolyzing) (EC 5.1.3.14). Genes: wecB (SG2383, Q2NQB7)
  UDP-N-acetyl-alpha-D-glucosamine = UDP-N-acetyl-alpha-D-mannosamine [RHEA:17213]
Member: UDP-N-acetyl-D-mannosamine dehydrogenase (EC 1.1.1.336). Genes: wecC (SG2382, Q2NQB8)
  UDP-N-acetyl-alpha-D-mannosamine + 2 NAD(+) + H2O = UDP-N-acetyl-alpha-D-mannosaminouronate + 2 NADH + 3 H(+) [RHEA:25780]
Member: UDP-N-acetylglucosamine--undecaprenyl-phosphate N-acetylglucosaminephosphotransferase (EC 2.7.8.33). Genes: wecA (SG2385, Q2NQB5)
  di-trans,octa-cis-undecaprenyl phosphate + UDP-N-acetyl-alpha-D-glucosamine = N-acetyl-alpha-D-glucosaminyl-di-trans,octa-cis-undecaprenyl diphosphate + UMP [RHEA:28090]
Member: lipopolysaccharide N-acetylmannosaminouronosyltransferase (EC 2.4.1.180). Genes: wecG (SG2374, Q2NQC6)
  UDP-N-acetyl-alpha-D-mannosaminouronate + N-acetyl-alpha-D-glucosaminyl-di-trans,octa-cis-undecaprenyl diphosphate = beta-D-ManNAcA-(1->4)-alpha-D-GlcNAc-di-trans,octa-cis-undecaprenyl diphosphate + UDP + H(+) [RHEA:28366]
Member: TDP-N-acetylfucosamine:lipid II N-acetylfucosaminyltransferase (EC 2.4.1.325). Genes: wecF (SG2376, Q2NQC4)
  beta-D-ManNAcA-(1->4)-alpha-D-GlcNAc-di-trans,octa-cis-undecaprenyl diphosphate + dTDP-4-acetamido-4,6-dideoxy-alpha-D-galactose = alpha-D-FucNAc4-(1->4)-beta-D-ManNAcA-(1->4)-D-GlcNAc-undecaprenyl diphosphate + dTDP + H(+) [RHEA:28759]
Member: dTDP-4-amino-4,6-dideoxy-D-galactose acyltransferase (EC 2.3.1.210). Genes: wecD (SG2379, Q2NQC1)
  dTDP-4-amino-4,6-dideoxy-alpha-D-galactose + acetyl-CoA = dTDP-4-acetamido-4,6-dideoxy-alpha-D-galactose + CoA + H(+) [RHEA:34443]
Other members. Genes: wzzE (SG2384, Q2NQB6), wzxE (SG2377, Q2NQC3), wzyE (SG2375, Q2NQC5)

Pathway: enterobacterial common antigen biosynthesis (bacterial outer membrane biogenesis) in Sodalis glossinidius str. 'morsitans'.
